One subsystem of EMBL GEMs Thioploca ingrica, a genome-scale metabolic model of Thioploca ingrica: 8 reactions and 6 genes.
The model file names no subsystems; reactions are grouped by the subsystem or pathway that their identifiers have in BiGG, VMH, KEGG or MetaCyc, so a group may be only a fragment of its pathway.

1. Glycolaldehyde dehydrogenase, EC 1.2.1.21
   Glycolaldehyde + H2O + Nicotinamide adenine dinucleotide → Glycolate + 2 H+ + Nicotinamide adenine dinucleotide - reduced  (cytosol)

2. 2-amino-4-hydroxy-6-hydroxymethyldihydropteridine diphosphokinase
   ATP + 2 Amino 4 hydroxy 6 hydroxymethyl 7 8 dihydropteridine → AMP + H+ + 2 Amino 4 hydroxy 6 hydroxymethyl 7 8 dihydropteridine diphosphate  (cytosol)
   Genes: WP_045474375.1

3. Dihydropteroate synthase, EC 2.5.1.15
   4-Aminobenzoate + 2 Amino 4 hydroxy 6 hydroxymethyl 7 8 dihydropteridine diphosphate → Dihydropteroate + Diphosphate  (cytosol)
   Genes: WP_083942729.1

4. Methylenetetrahydrofolate dehydrogenase (NADP), EC 1.5.1.5
   5,10-Methylenetetrahydrofolate + Nicotinamide adenine dinucleotide phosphate ⇌ 5,10-Methenyltetrahydrofolate + Nicotinamide adenine dinucleotide phosphate - reduced  (cytosol)
   Genes: WP_045472262.1

5. Methenyltetrahydrofolate cyclohydrolase, EC 3.5.4.9
   H2O + 5,10-Methenyltetrahydrofolate ⇌ 10-Formyltetrahydrofolate + H+  (cytosol)
   Genes: WP_045472262.1

6. Tetrahydrofolate aminomethyltransferase, EC 2.1.2.10
   H2O + 5,10-Methenyltetrahydrofolate → 5-Formyltetrahydrofolate + H+  (cytosol)
   Genes: WP_045472664.1

7. 5 formethyltetrahydrofolate cyclo ligase, EC 6.3.3.2
   5-Formyltetrahydrofolate + ATP → ADP + 5,10-Methenyltetrahydrofolate + Phosphate  (cytosol)
   Genes: WP_045475334.1

8. 5 10 methylenetetrahydrofolatereductase  NADPH, EC 1.5.1.20
   2 H+ + 5,10-Methylenetetrahydrofolate + Nicotinamide adenine dinucleotide phosphate - reduced → 5-Methyltetrahydrofolate + Nicotinamide adenine dinucleotide phosphate  (cytosol)
   Genes: WP_045476881.1

Genes: WP_083942729.1, WP_045475334.1, WP_045474375.1, WP_045472262.1, WP_045476881.1, WP_045472664.1

Subsystem: Folate Metabolism